Pathway: Apoptosis - fly - Periplaneta americana (American cockroach)
KEGG pathway pame04214
Organism: Periplaneta americana (American cockroach) (Eukaryotes > Animals > Insects > other Insecta)
The steps and any description are KEGG's general ones. This genome's genes are matched to them by orthology.
Class: Cellular Processes > Cell growth and death

[Interactions and regulation (reference wiring, genes placed by orthology)]
- 138701177 [NR1H1] induces expression of Dronc, Eip74EF, br and Eip93F.
- Eip93F induces expression of 138709594 [APAF1], Dronc and 138698368 [CASP7] group (138698368 [CASP7], 138698528 [CASP7], 138704858 [CASP7], 138710740 [CASP7], 138716412 [CASP7]).
- br induces expression of Dronc and 138698368 [CASP7] group.
- Eip74EF induces expression of 138698368 [CASP7] group.
- Buffy inhibits 138707847 [DNM1L].
- Buffy indirectly inhibits 138709594 [APAF1].
- 138709594 [APAF1] activates Dronc.
- Dronc activates 138698368 [CASP7] group.
- 138698368 [CASP7] group inhibits bic, 138700053 [LMNB], eIF5 and Parp1.
- PEK activates crc.
- Dredd activates 138698368 [CASP7] group.
- Egfr activates 138699392 [KRAS]/138715507 [KRAS].
- 138699392 [KRAS]/138715507 [KRAS] activates Raf.
- Raf activates rl.
- Traf4 activates Ask1.
- Ask1 indirectly activates bsk.
- bsk activates Jra and kay by phosphorylation.
- kay induces expression of 138698572 [DUSP10].
- 138698572 [DUSP10] inhibits bsk.
- Jra induces expression of 138698572 [DUSP10].
- 138695014 [TRAF6] activates the complex of 138712253 [MAP3K7IP2] + 138712187 [MAP3K7].
- 138712187 [MAP3K7] activates 138709519 [MAP2K7] by phosphorylation.
- 138709519 [MAP2K7] activates bsk by phosphorylation.

[Genes]
- 138701177: ecdysone receptor-like isoform X1 [K14034]
- Dronc (138701121): (RefSeq) caspase Dronc [K20009; EC 3.4.22.-]
- Eip74EF (138696486): (RefSeq) ecdysone-induced protein 74EF isoform X1 [K09428]
- br (138711790): (RefSeq) broad-complex core protein isoforms 1/2/3/4/5 isoform X1 [K02174]
- Eip93F (138705251): (RefSeq) mushroom body large-type Kenyon cell-specific protein 1 isoform X1 [K20015]
- 138698368: caspase-1-like isoform X1 [K04397; EC 3.4.22.60]
- 138698528: caspase-3-like [K04397; EC 3.4.22.60]
- 138704858: caspase-like [K04397; EC 3.4.22.60]
- 138710740: caspase-1-like isoform X1 [K04397; EC 3.4.22.60]
- 138716412: caspase-1-like isoform X1 [K04397; EC 3.4.22.60]
- 138709594: apoptotic protease-activating factor 1-like isoform X1 [K02084]
- Buffy (138707374): (RefSeq) uncharacterized protein Buffy isoform X1 [K20017]
- 138707847: dynamin-1-like protein [K17065; EC 3.6.5.5]
- 138699409: transmembrane GTPase Marf-like [K06030; EC 3.6.5.-]
- 138701098: transmembrane GTPase Marf-like isoform X1 [K06030; EC 3.6.5.-]
- 138700223: cytochrome c [K08738]
- AIF (138696792): (RefSeq) apoptosis-inducing factor 1, mitochondrial isoform X1 [K04727; EC 1.-.-.-]
- Miro (138708763): (RefSeq) mitochondrial Rho GTPase isoform X1 [K07870; EC 3.6.5.-]
- Bruce (138705077): (RefSeq) baculoviral IAP repeat-containing protein 6 isoform X1 [K10586; EC 2.3.2.23]
- 138710778: peroxiredoxin-2-like [K03386; EC 1.11.1.24]
- PEK (138692379): (RefSeq) eukaryotic translation initiation factor 2-alpha kinase isoform X1 [K08860; EC 2.7.11.1]
- crc (138713371): (RefSeq) activating transcription factor of chaperone isoform X1 [K04374]
- HtrA2 (138697783): (RefSeq) serine protease HTRA2, mitochondrial isoform X1 [K08669; EC 3.4.21.108]
- Dredd (138692168): (RefSeq) caspase-8 [K04398; EC 3.4.22.61]
- bic (138706661): (RefSeq) transcription factor BTF3 homolog 4 [K01527]
- eIF5 (138694348): (RefSeq) eukaryotic translation initiation factor 5 [K03262]
- 138700053: lamin Dm0-like [K07611]
- Parp1 (138706151): (RefSeq) poly [ADP-ribose] polymerase [K24070; EC 2.4.2.30]
- Egfr (138704922): (RefSeq) epidermal growth factor receptor isoform X1 [K04361; EC 2.7.10.1]
- 138699392: ras-like protein isoform X1 [K07827]
- 138715507: ras-like protein 1 [K07827]
- Raf (138704797): (RefSeq) raf homolog serine/threonine-protein kinase Raf [K04365; EC 2.7.11.1]
- rl (138701249): (RefSeq) mitogen-activated protein kinase 1 [K04371; EC 2.7.11.24]
- hpo (138703212): (RefSeq) serine/threonine-protein kinase 3 [K04412]
- sav (138692573): (RefSeq) uncharacterized protein sav [K16686]
- wts (138712228): (RefSeq) serine/threonine-protein kinase Warts [K08791; EC 2.7.11.1]
- Traf4 (138714836): (RefSeq) TNF receptor-associated factor 4 isoform X1 [K09848]
- Ask1 (138710936): (RefSeq) mitogen-activated protein kinase kinase kinase 15 isoform X1 [K04426; EC 2.7.11.25]
- 138692218: protein eiger-like [K16678]
- 138695014: TNF receptor-associated factor 6-like [K03175; EC 2.3.2.27]
- 138712187: mitogen-activated protein kinase kinase kinase 7-like isoform X1 [K04427; EC 2.7.11.25]
- 138712253: TGF-beta-activated kinase 1 and MAP3K7-binding protein 3-like isoform X1 [K04404]
- 138709519: dual specificity mitogen-activated protein kinase kinase 7-like isoform X1 [K04431; EC 2.7.12.2]
- bsk (138712330): (RefSeq) stress-activated protein kinase JNK isoform X1 [K04440; EC 2.7.11.24]
- Jra (138696923): (RefSeq) transcription factor Jun [K04448]
- kay (138699724): (RefSeq) transcription factor kayak isoform X1 [K09031]
- 138698572: dual specificity protein phosphatase 10-like isoform X1 [K20216; EC 3.1.3.16, 3.1.3.48]
- tefu (138712364): (RefSeq) serine-protein kinase ATM isoform X1 [K04728; EC 2.7.11.1]
- mei-41 (138708729): (RefSeq) serine/threonine-protein kinase ATR isoform X1 [K06640; EC 2.7.11.1]
